ECM-receptor interaction - Callithrix jacchus (white-tufted-ear marmoset)
KEGG pathway cjc04512
Organism: Callithrix jacchus (white-tufted-ear marmoset) (Eukaryotes > Animals > Mammals > Primates)
Projected from a reference pathway through KEGG orthologs, so not all of it need apply to this organism.
Class: Environmental Information Processing > Signaling molecules and interaction

The extracellular matrix (ECM) consists of a complex mixture of structural and functional macromolecules and serves an important role in tissue and organ morphogenesis and in the maintenance of cell and tissue structure and function. Specific interactions between cells and the ECM are mediated by transmembrane molecules, mainly integrins and perhaps also proteoglycans, CD36, or other cell-surface-associated components. These interactions lead to a direct or indirect control of cellular activities such as adhesion, migration, differentiation, proliferation, and apoptosis. In addition, integrins function as mechanoreceptors and provide a force-transmitting physical link between the ECM and the cytoskeleton. Integrins are a family of glycosylated, heterodimeric transmembrane adhesion receptors that consist of noncovalently bound alpha- and beta-subunits.

## Interactions and regulation (reference wiring, genes placed by orthology)
* Key: -> activation, -| inhibition, => induced expression, =| repressed expression, --- binding, -+- dissociation, ..> indirect effect, -/- lost interaction, ... state change.
* COL1A1 group (COL1A1, COL1A2, COL2A1, COL4A4, COL4A3, COL4A6, COL4A1, COL4A2, COL4A5, COL6A2, COL6A3, COL6A6, COL6A1, COL6A5, COL9A1, COL9A3, COL9A2, LOC100408489) -> the complex of ITGB1 + ITGA1
* LAMC1 group (LAMC1, LAMB1, LAMA1, LAMA2, LAMA3, LAMA5, LAMA4, LAMB2, LAMB3, LAMB4, LAMC2, LAMC3) -> the complex of ITGB1 + ITGA1
* COL1A1 group -> the complex of ITGA2 + ITGB1
* LAMC1 group -> the complex of ITGA2 + ITGB1
* FN1 -> the complex of ITGA8 + ITGB1
* VTN -> the complex of ITGA8 + ITGB1
* TNR group (TNR, TNN, TNXB, TNC) -> the complex of ITGA8 + ITGB1
* the complex of NPNT + FREM1/FREM2 + FRAS1 -> the complex of ITGA8 + ITGB1
* VTN -> the complex of ITGAV + ITGB3
* FN1 -> the complex of ITGAV + ITGB3
* VWF -> the complex of ITGAV + ITGB3
* SPP1 -> the complex of ITGAV + ITGB3
* IBSP -> the complex of ITGAV + ITGB3
* DMP1 -> the complex of ITGAV + ITGB3
* MEPE -> the complex of ITGAV + ITGB3
* COL1A1 group -> CD44
* CD44 is linked to Hyaluronic acid via Hyaluronic acid
* FN1 -> CD44
* LAMC1 group -> CD44
* COL1A1 group -> SDC1/SDC4
* FN1 -> SDC1/SDC4
* CHAD -> the complex of ITGA2 + ITGB1
* LAMC1 group -> the complex of ITGA3 + ITGB1
* RELN -> the complex of ITGA3 + ITGB1
* THBS1 group (THBS1, THBS4, COMP, THBS3, THBS2) -> the complex of ITGA3 + ITGB1
* COL1A1 group -> the complex of ITGA3 + ITGB1
* TNR group -> the complex of ITGA9 + ITGB1
* SPP1 -> the complex of ITGA9 + ITGB1
* COL1A1 group -> the complex of ITGA9 + ITGB1
* LAMC1 group -> the complex of ITGA9 + ITGB1
* TNR group -> the complex of ITGAV + ITGB3
* THBS1 group -> the complex of ITGAV + ITGB3
* VTN -> the complex of ITGA2B + ITGB3
* FN1 -> the complex of ITGA2B + ITGB3
* VWF -> the complex of ITGA2B + ITGB3
* THBS1 group -> the complex of ITGA2B + ITGB3
* THBS1 group -> SDC1/SDC4
* TNR group -> SDC1/SDC4
* LAMC1 group -> SV2B/SV2A/SV2C
* FN1 -> the complex of ITGA3 + ITGB1
* FN1 -> the complex of ITGA4 + ITGB1
* SPP1 -> the complex of ITGA4 + ITGB1
* COL1A1 group -> the complex of ITGA10 + ITGB1
* COL1A1 group -> the complex of ITGA11 + ITGB1
* FN1 -> the complex of ITGAV + ITGB1
* VTN -> the complex of ITGAV + ITGB5
* IBSP -> the complex of ITGAV + ITGB5
* SPP1 -> the complex of ITGAV + ITGB5
* FN1 -> the complex of ITGB6 + ITGAV
* THBS1 group -> CD36
* VWF -> the complex of GP9 + GP1BA + GP5
* COL1A1 group -> GP6
* FN1 -> the complex of ITGA5 + ITGB1
* LAMC1 group -> the complex of ITGA6 + ITGB1
* SPP1 -> the complex of ITGAV + ITGB1
* VTN -> the complex of ITGAV + ITGB1
* DSPP -> the complex of ITGAV + ITGB1
* TNR group -> the complex of ITGB6 + ITGAV
* COL1A1 group -> the complex of ITGB8 + ITGAV
* FN1 -> the complex of ITGB8 + ITGAV
* LAMC1 group -> the complex of ITGB8 + ITGAV
* DSPP -> the complex of ITGB6 + ITGAV
* LAMC1 group -> DAG1
* AGRN -> DAG1
* HSPG2 -> DAG1
* THBS1 group -> CD47
* LAMC1 group -> the complex of ITGA7 + ITGB1
* FN1 -> the complex of ITGA4 + ITGB7
* VTN -> the complex of ITGB8 + ITGAV
* LAMC1 group -> the complex of ITGB4 + ITGA6
* HMMR is linked to Hyaluronic acid via Hyaluronic acid

## Genes
* CHAD (100384970): chondroadherin [K06248]
* AGRN (100385349): agrin isoform X1 [K06254]
* ITGB3 (100386042): integrin beta-3 isoform X1 [K06493]
* COL1A1 (100386176): collagen alpha-1(I) chain [K06236]
* ITGA5 (100386674): integrin alpha-5 [K06484]
* ITGA3 (100386753): integrin alpha-3 isoform X1 [K06482]
* CD36 (100387385): platelet glycoprotein 4 [K06259]
* COL4A4 (100388461): collagen alpha-4(IV) chain [K06237]
* COL4A3 (100388823): collagen alpha-3(IV) chain isoform X1 [K06237]
* LAMB2 (100389118): laminin subunit beta-2 isoform X1 [K06243]
* ITGA4 (100389291): integrin alpha-4 isoform X1 [K06483]
* FRAS1 (100389869): extracellular matrix organizing protein FRAS1 isoform X1 [K23379]
* ITGAV (100389906): integrin alpha-V [K06487]
* THBS1 (100390178): thrombospondin-1 [K16857]
* CD44 (100390910): CD44 antigen isoform X17 [K06256]
* SV2B (100391227): synaptic vesicle glycoprotein 2B [K06258]
* SDC1 (100391274): syndecan-1 [K06257]
* THBS4 (100391538): thrombospondin-4 [K04659]
* COMP (100391690): cartilage oligomeric matrix protein [K04659]
* GP1BA (100393767): platelet glycoprotein Ib alpha chain [K06261]
* ITGB1 (100394145): integrin beta-1 isoform X1 [K05719]
* COL4A6 (100394953): collagen alpha-6(IV) chain isoform X1 [K06237]
* TNR (100395051): tenascin-R isoform X1 [K06252]
* ITGB5 (100395279): integrin beta-5 isoform X1 [K06588]
* MEPE (100395421): matrix extracellular phosphoglycoprotein isoform X2 [K26442]
* DAG1 (100395530): dystroglycan 1 [K06265]
* TNN (100395776): tenascin-N [K06252]
* DSPP (100395778): dentin sialophosphoprotein [K23573]
* SV2A (100396256): synaptic vesicle glycoprotein 2A [K06258]
* TNXB (100396269): tenascin-X isoform X1 [K06252]
* LAMA4 (100396274): laminin subunit alpha-4 isoform X1 [K06241]
* VWF (100396684): von Willebrand factor [K03900]
* THBS3 (100397101): thrombospondin-3 isoform X3 [K04659]
* ITGA11 (100397792): integrin alpha-11 [K06587]
* GP9 (100398063): platelet glycoprotein IX [K06263]
* ITGB4 (100398837): integrin beta-4 isoform X1 [K06525]
* FREM1 (100399010): FRAS1-related extracellular matrix protein 1 isoform X1 [K23380]
* ITGA9 (100399269): integrin alpha-9 isoform X1 [K06585]
* LAMB3 (100400492): laminin subunit beta-3 [K06244]
* ITGA10 (100400720): integrin alpha-10 isoform X1 [K06586]
* COL4A1 (100400812): collagen alpha-1(IV) chain [K06237]
* LAMB1 (100400907): laminin subunit beta-1 [K05636]
* COL2A1 (100400909): collagen alpha-1(II) chain [K19719]
* ITGB8 (100401019): integrin beta-8 isoform X1 [K06591]
* SDC4 (100401106): syndecan-4 [K16338]
* LAMC2 (100401336): laminin subunit gamma-2 [K06246]
* VTN (100401491): vitronectin [K06251]
* ITGB6 (100401625): integrin beta-6 isoform X4 [K06589]
* LAMB4 (100401649): laminin subunit beta-4 [K06245]
* ITGA7 (100401654): integrin alpha-7 isoform X3 [K06583]
* SV2C (100401702): synaptic vesicle glycoprotein 2C isoform X1 [K06258]
* LAMC1 (100401710): laminin subunit gamma-1 [K05635]
* LAMA3 (100401798): LOW QUALITY PROTEIN: laminin subunit alpha-3 [K06240]
* THBS2 (100401976): thrombospondin-2 isoform X1 [K04659]
* ITGB7 (100402863): integrin beta-7 isoform X1 [K06590]
* LAMC3 (100403136): laminin subunit gamma-3 isoform X1 [K06247]
* RELN (100403212): reelin isoform X5 [K06249; EC 3.4.21.-]
* ITGA6 (100403557): integrin alpha-6 isoform X7 [K06485]
* ITGA2 (100403636): integrin alpha-2 isoform X1 [K06481]
* LAMA1 (100403734): laminin subunit alpha-1 isoform X1 [K05637]
* COL9A1 (100403892): collagen alpha-1(IX) chain isoform X1 [K08131]
* COL9A3 (100403902): LOW QUALITY PROTEIN: collagen alpha-3(IX) chain [K08131]
* ITGA1 (100404358): integrin alpha-1 isoform X1 [K06480]
* COL6A2 (100404862): collagen alpha-2(VI) chain isoform X1 [K06238]
* ITGA8 (100404891): integrin alpha-8 [K06584]
* COL4A2 (100405184): collagen alpha-2(IV) chain [K06237]
* NPNT (100405330): nephronectin isoform X1 [K06824]
* COL9A2 (100405504): collagen alpha-2(IX) chain isoform X1 [K08131]
* LAMA2 (100405831): laminin subunit alpha-2 isoform X1 [K05637]
* FN1 (100405983): fibronectin isoform X2 [K05717]
* HMMR (100406414): hyaluronan mediated motility receptor [K06267]
* CD47 (100406894): leukocyte surface antigen CD47 isoform X1 [K06266]
* COL6A3 (100407319): collagen alpha-3(VI) chain [K06238]
* COL6A6 (100407758): collagen type VI alpha [K06238]
* COL6A1 (100408376): collagen alpha-1(VI) chain [K06238]
* LOC100408489 (100408489): collagen type VI alpha [K06238]
* ITGA2B (100408748): integrin alpha-IIb [K06476]
* GP6 (100408761): platelet glycoprotein VI isoform X1 [K06264]
* COL4A5 (100409842): collagen alpha-5(IV) chain isoform X1 [K06237]
* FREM2 (100411058): FRAS1-related extracellular matrix protein 2 isoform X1 [K23380]
* COL1A2 (100411438): collagen alpha-2(I) chain isoform X1 [K06236]
* SPP1 (100412217): osteopontin [K06250]
* IBSP (100413274): bone sialoprotein 2 [K06253]
* HSPG2 (100413695): basement membrane-specific heparan sulfate proteoglycan core protein isoform X5 [K06255]
* COL6A5 (100413876): collagen alpha-5(VI) chain [K06238]
* TNC (100414580): tenascin isoform X1 [K06252]
* DMP1 (100414727): dentin matrix acidic phosphoprotein 1 isoform X1 [K23328]
* GP5 (100896512): platelet glycoprotein V [K06260]
* LAMA5 (103792989): LOW QUALITY PROTEIN: laminin subunit alpha-5 [K06240]

## Compounds on the reference map, across all species
Hyaluronic acid

## Related pathways
* Focal adhesion
